Organism: Pisum sativum
Source: MapMan bin assignment (PLAZA 5.0)

(MT) plus-end-tracking (11):
Psat5g187200, Psat2g079400, Psat7g159960, Psat6g070560, Psat0ss3938g0040, Psat1g067240, Psat2g168240, Psat2g131160, Psat4g052120, Psat7g159920, Psat3g044800

Factor (7):
Psat0ss25160g0080, Psat1g083320, Psat3g028040, Psat5g028760, Psat6g029160, Psat6g118600, Psat6g144720

Growth pause state regulator (1):
Psat5g183280

Cortical (10):
Psat4g043000, Psat4g042960, Psat1g109640, Psat5g059000, Psat7g209400, Psat5g290360, Psat1g129440, Psat6g040560, Psat7g043400, Psat2g106200

MapMan bin: Cytoskeleton organisation > microtubular network > microtubule dynamics
Identifier: 20.1.5
Parent bin: Cytoskeleton organisation > microtubular network
Child terms with annotated genes: Cytoskeleton organisation > microtubular network > microtubule dynamics > microtubule (MT) plus-end-tracking (11); Cytoskeleton organisation > microtubular network > microtubule dynamics > microtubule-stabilizing factor (WDL) (7); Cytoskeleton organisation > microtubular network > microtubule dynamics > microtubule growth pause state regulator (SPR2) (1); Cytoskeleton organisation > microtubular network > microtubule dynamics > cortical microtubule organisation (10)
